Organism: Beta vulgaris
Source: MapMan bin assignment (PLAZA 5.0)

Genes assigned to this bin (1):
- EL10Ac8g20253

MapMan bin: RNA processing > organelle machinery > post-transcriptional gene expression regulation > plastidial RNA processing factor (SVR7)
Identifier: 16.11.5.9
Parent bin: RNA processing > organelle machinery > post-transcriptional gene expression regulation
